Cytoskeleton organisation > plastid movement > motility factor (CHUP)
Brassica rapa, MapMan bin assignment (PLAZA 5.0)

Identifier: 20.5.1
Parent bin: Cytoskeleton organisation > plastid movement

Genes assigned to this bin (1):
- BraA06t27175Z
